Nitrate reduction (assimilation) in Methylovorus glucosotrophus SIP3-4

Class: Nitrogen metabolism. Proteins placed by automatic annotation (unreviewed entries).

Other members. Genes: Msip34_0348 (C6X8X7)
